Organism: Litoreibacter arenae DSM 19593. Proteins placed by automatic annotation (unreviewed entries).

Sub-pathway: L-valine from pyruvate
Step 1 of 4: acetolactate synthase (EC 2.2.1.6). Genes: thalar_01794 (S9QHC1), thalar_01790 (S9RYC2)
  2 pyruvate + H(+) = (2S)-2-acetolactate + CO2 [RHEA:25249]
Step 2 of 4: ketol-acid reductoisomerase (NADP(+)) (EC 1.1.1.86); ketol-acid reductoisomerase [NAD(P)(+)] (EC 1.1.1.383). Genes: ilvC (thalar_01415, S9S1J8)
  (2R)-2,3-dihydroxy-3-methylbutanoate + NADP(+) = (2S)-2-acetolactate + NADPH + H(+) [RHEA:22068]
  (2R,3R)-2,3-dihydroxy-3-methylpentanoate + NADP(+) = (S)-2-ethyl-2-hydroxy-3-oxobutanoate + NADPH + H(+) [RHEA:13493]
Step 3 of 4: dihydroxy-acid dehydratase (EC 4.2.1.9). Genes: ilvD (thalar_03402, S9QCL8)
  (2R)-2,3-dihydroxy-3-methylbutanoate = 3-methyl-2-oxobutanoate + H2O [RHEA:24809]
  (2R,3R)-2,3-dihydroxy-3-methylpentanoate = (S)-3-methyl-2-oxopentanoate + H2O [RHEA:27694]
Step 4 of 4: branched-chain-amino-acid transaminase (EC 2.6.1.42). Genes: ilvE (thalar_03206, S9QD12)
  L-isoleucine + 2-oxoglutarate = (S)-3-methyl-2-oxopentanoate + L-glutamate [RHEA:24801]
  L-leucine + 2-oxoglutarate = 4-methyl-2-oxopentanoate + L-glutamate [RHEA:18321]
  L-valine + 2-oxoglutarate = 3-methyl-2-oxobutanoate + L-glutamate [RHEA:24813]

Pathway: L-valine biosynthesis (amino-acid biosynthesis) in Litoreibacter arenae DSM 19593.
